GMP biosynthesis in Halorubrum persicum

Class: Purine metabolism. Proteins placed by automatic annotation (unreviewed entries).

Sub-pathway: GMP from XMP (L-Gln route)
Step 1 of 1: GMP synthase (glutamine-hydrolyzing) (EC 6.3.5.2). Genes: guaAB (DJ69_17475, A0A2G1WEG7), guaAA (DJ69_01765, A0A2G1WMI4)
  XMP + L-glutamine + ATP + H2O = GMP + L-glutamate + AMP + diphosphate + 2 H(+) [RHEA:11680]
